Amino Acid Metabolism in Halofilum ochraceum XJ16
Subsystem of EMBL GEMs Halofilum ochraceum XJ16, a genome-scale metabolic model of Halofilum ochraceum XJ16. It holds 4 reactions and 5 genes.
The model file names no subsystems; reactions are grouped by the subsystem or pathway that their identifiers have in BiGG, VMH, KEGG or MetaCyc, so a group may be only a fragment of its pathway.

- L-Alanine + H2O + NAD+ → H+ + NADH + Ammonium + Pyruvate in the cytosol. L-alanine dehydrogenase (EC 1.4.1.1), encoded by WP_067561805.1.
- N2-Acetyl-L-ornithine + L-Glutamate ⇌ N-Acetyl-L-glutamate + Ornithine in the cytosol. Ornithine transacetylase (EC 2.3.1.35), encoded by WP_070987630.1 or WP_070989009.1.
- ATP + CoA + 4-Hydroxyphenylacetate → AMP + Diphosphate + 4 Hydroxyphenylacetyl CoA C29H42N7O18P3S in the cytosol. Phenylacetate-CoA ligase (hydroxyphenylacetate) (EC 6.2.1.-), encoded by WP_070987464.1.
- L-Homoserine + O-Phospho-L-serine → O-Phospho-L-homoserine + L-Serine in the cytosol. Phosphoserine:homoserine phosphotransferase, encoded by WP_070988329.1.